Organism: Clostridium amylolyticum. Proteins placed by automatic annotation (unreviewed entries).

Member: fructose-bisphosphatase (EC 3.1.3.11). Genes: fbp (SAMN05444401_3613, A0A1M6LEW2)
  beta-D-fructose 1,6-bisphosphate + H2O = beta-D-fructose 6-phosphate + phosphate [RHEA:11064]
Member: glucose-6-phosphate isomerase (EC 5.3.1.9). Genes: pgi (SAMN05444401_2670, A0A1M6I6Z1)
  alpha-D-glucose 6-phosphate = beta-D-fructose 6-phosphate [RHEA:11816]
Member: triose-phosphate isomerase (EC 5.3.1.1). Genes: tpiA (SAMN05444401_3030, A0A1M6JBI9)
  D-glyceraldehyde 3-phosphate = dihydroxyacetone phosphate [RHEA:18585]
Member: phosphoenolpyruvate carboxykinase (ATP) (EC 4.1.1.49). Genes: pckA (SAMN05444401_3517, A0A1M6KW76)
  oxaloacetate + ATP = phosphoenolpyruvate + ADP + CO2 [RHEA:18617]
Member: L-serine ammonia-lyase (EC 4.3.1.17). Genes: SAMN05444401_3080 (A0A1M6JFA8)
  L-serine = pyruvate + NH4(+) [RHEA:19169]

Pathway: gluconeogenesis (carbohydrate biosynthesis) in Clostridium amylolyticum.
